A KEGG organism pathway
Organism: Aspergillus luchuensis (Eukaryotes > Fungi > Ascomycetes > Eurotiomycetes)
Projected from a reference pathway through KEGG orthologs, so not all of it need apply to this organism.

Reaction sequence 1 (genes listed for only part of it):
1. UDP-glucose => UDP-4-dehydro-6-deoxy-D-glucose. Reaction R00293. No gene is listed for this step.
2. UDP-4-dehydro-6-deoxy-D-glucose <=> UDP-4-keto-rhamnose (R08704, EC 1.1.1.-, 5.1.3.-). Catalysed by 3,5-epimerase/4-reductase: AKAW2_40026A.
3. UDP-4-keto-rhamnose => UDP-L-rhamnose. UDP-4-keto-rhamnose + NADPH + H+ <=> UDP-L-rhamnose + NADP+ (R08705, EC 1.1.1.-). Catalysed by 3,5-epimerase/4-reductase: AKAW2_40026A.

Further reactions:
* UDP-glucose => UDP-glucuronate. UDP-glucose + H2O + 2 NAD+ <=> UDP-glucuronate + 2 NADH + 2 H+ (R00286, EC 1.1.1.22). Catalysed by UDPglucose 6-dehydrogenase: AKAW2_21022S, AKAW2_50745S, UGD1 (AKAW2_51778A).
* dTDP-4-dehydro-beta-L-rhamnose => dTDP-L-rhamnose. dTDP-L-rhamnose + NADP+ <=> dTDP-4-dehydro-beta-L-rhamnose + NADPH + H+ (R02777, EC 1.1.1.133). Catalysed by dTDP-4-dehydrorhamnose reductase: AKAW2_10899A.
* dTDP-4-oxo-6-deoxy-D-glucose => dTDP-4-amino-4,6-dideoxy-D-galactose. dTDP-4-amino-4,6-dideoxy-D-galactose + 2-Oxoglutarate <=> dTDP-4-oxo-6-deoxy-D-glucose + L-Glutamate (R04438, EC 2.6.1.59). Catalysed by dTDP-4-amino-4,6-dideoxygalactose transaminase: AKAW2_70019S.
* D-Mannose 1-phosphate <=> GDP-mannose. GTP + D-Mannose 1-phosphate <=> Diphosphate + GDP-mannose (R00885, EC 2.7.7.13). Catalysed by mannose-1-phosphate guanylyltransferase: MPG1 (AKAW2_51483S), PSA2 (AKAW2_80208A).
* Ferricytochrome b5 => Ferrocytochrome b5. NADH + 2 Ferricytochrome b5 <=> NAD+ + 2 Ferrocytochrome b5 + H+ (R00100, EC 1.6.2.2). Catalysed by cytochrome-b5 reductase: AKAW2_20220S, MCR1 (AKAW2_20523A), CBR1 (AKAW2_21207A), AKAW2_51737A.
* D-Glucose 1-phosphate <=> UDP-glucose. UTP + D-Glucose 1-phosphate <=> Diphosphate + UDP-glucose (R00289, EC 2.7.7.9). Catalysed by UTP--glucose-1-phosphate uridylyltransferase: UGP1 (AKAW2_81050S).
* N-Acetyl-alpha-D-glucosamine 1-phosphate => UDP-N-acetyl-alpha-D-glucosamine. UTP + N-Acetyl-alpha-D-glucosamine 1-phosphate <=> Diphosphate + UDP-N-acetyl-alpha-D-glucosamine (R00416, EC 2.7.7.23). Catalysed by UDP-N-acetylglucosamine/UDP-N-acetylgalactosamine diphosphorylase: AKAW2_81015A.

Compounds on the reference map, across all species:
UDP-glucose; UDP-N-acetyl-alpha-D-glucosamine; GDP-mannose; D-Glucose 1-phosphate; CMP-N-acetylneuraminate; UDP-glucuronate; D-Ribulose 5-phosphate; UDP-N-acetyl-D-galactosamine; N-Acetylneuraminate; D-Mannose 6-phosphate; GDP-L-fucose; CDP-glucose; D-Mannose 1-phosphate; N-Acetyl-D-mannosamine; dTDP-4-dehydro-beta-L-rhamnose; dTDP-glucose; Ferricytochrome b5; Ferrocytochrome b5; D-Arabinose 5-phosphate; UDP-N-acetyl-D-mannosamine; 3-Deoxy-D-manno-octulosonate; CDP-4-dehydro-6-deoxy-D-glucose; GDP-4-dehydro-6-deoxy-D-mannose; CDP-abequose; UDP-L-rhamnose; UDP-L-iduronate; GDP-6-deoxy-D-talose; GDP-6-deoxy-D-mannose; dTDP-6-deoxy-beta-L-talose; dTDP-L-rhamnose; N-Glycoloyl-neuraminate; CDP-3,6-dideoxy-D-glucose; CDP-3,6-dideoxy-D-mannose; CMP-N-glycoloylneuraminate; UDP-4-dehydro-6-deoxy-D-glucose; CMP-3-deoxy-D-manno-octulosonate; N-Acetyl-D-mannosamine 6-phosphate; dTDP-4-amino-4,6-dideoxy-D-glucose; CDP-4-dehydro-3,6-dideoxy-D-glucose; dTDP-4-amino-4,6-dideoxy-D-galactose; 3-Deoxy-D-manno-octulosonate 8-phosphate; N-Acetyl-alpha-D-glucosamine 1-phosphate; UDP-N-acetyl-2-amino-2-deoxy-D-glucuronate; UDP-2-acetamido-4-dehydro-2,6-dideoxyglucose; UDP-2-acetamido-4-amino-2,4,6-trideoxy-alpha-D-glucose; Sedoheptulose 7-phosphate; dTDP-4-acetamido-4,6-dideoxy-D-glucose; UDP-N-acetyl-D-mannosaminouronate; N-Acetylneuraminate 9-phosphate; ADP-D-glycero-beta-D-manno-heptose; ADP-L-glycero-beta-D-manno-heptose; dTDP-D-fucose; D-glycero-beta-D-manno-Heptose 7-phosphate; D-glycero-beta-D-manno-Heptose 1-phosphate; D-glycero-beta-D-manno-Heptose 1,7-bisphosphate; dTDP-4-oxo-6-deoxy-D-glucose; dTDP-3-oxo-6-deoxy-D-glucose; dTDP-3-amino-3,6-dideoxy-D-glucose; UDP-N-acetyl-D-galactosaminuronic acid; UDP-L-Ara4N; UDP-L-Ara4FN; UDP-L-Ara4O; Undecaprenyl phosphate alpha-L-Ara4FN; Undecaprenyl phosphate alpha-L-Ara4N; CDP-4-dehydro-3,6-dideoxy-D-glucose epimer; CDP-ascarylose; UDP-4-keto-rhamnose; UDP-2,3-diacetamido-2,3-dideoxy-alpha-D-glucuronate; UDP-2,3-diacetamido-2,3-dideoxy-alpha-D-mannuronate; UDP-2-acetamido-2,6-dideoxy-beta-L-arabino-hexos-4-ulose; D-glycero-alpha-D-manno-Heptose 7-phosphate; D-glycero-alpha-D-manno-Heptose 1,7-bisphosphate; D-glycero-alpha-D-manno-Heptose 1-phosphate; GDP-D-glycero-alpha-D-manno-heptose; dTDP-3-amino-3,6-dideoxy-alpha-D-galactopyranose; dTDP-3-dehydro-6-deoxy-alpha-D-galactopyranose; UDP-4-amino-4,6-dideoxy-N-acetyl-beta-L-altrosamine; UDP-2,4-bis(acetamido)-2,4,6-trideoxy-beta-L-altropyranose; 2,4-Bis(acetamido)-2,4,6-trideoxy-beta-L-altropyranose; Pseudaminic acid; CMP-pseudaminic acid; dTDP-3-acetamido-3,6-dideoxy-alpha-D-galactopyranose; UDP-N,N'-diacetylbacillosamine; UDP-2-acetamido-3-amino-2,3-dideoxy-alpha-D-glucuronate; UDP-2-acetamido-2-deoxy-alpha-D-ribo-hex-3-uluronate; dTDP-4-acetamido-4,6-dideoxy-alpha-D-galactose; N,N'-Diacetyllegionaminate; CMP-N,N'-diacetyllegionaminate; 2,4-Diacetamido-2,4,6-trideoxy-D-mannopyranose; GDP-4-dehydro-3,6-dideoxy-alpha-D-mannose; GDP-beta-L-colitose; GDP-4-amino-4,6-dideoxy-alpha-D-mannose; GDP-4-acetamido-4,6-dideoxy-alpha-D-mannose; dTDP-alpha-D-fucofuranose; UDP-2-acetamido-2,6-dideoxy-beta-L-talose; UDP-2-acetamido-2,6-dideoxy-beta-L-lyxo-4-hexulose; UDP-N-acetyl-beta-L-fucosamine; 3-Deoxy-D-glycero-D-galacto-non-2-ulopyranosonate; 3-Deoxy-D-glycero-D-galacto-non-2-ulopyranosonate 9-phosphate; CMP-3-deoxy-D-glycero-D-galacto-non-2-ulopyranosonate; UDP-2-acetamido-2-deoxy-alpha-D-galacturonamide; UDP-2,3-dideoxy-2-acetamido-3-acetamidino-alpha-D-mannuronic acid; UDP-2-acetamido-4-(D-alanylamino)-2,4,6-trideoxy-alpha-D-glucopyranose; UDP-2-acetamido-4-(D-alanylamino)-2,4,6-trideoxy-alpha-D-mannopyranose; 2-Acetamido-4-(D-alanylamino)-2,4,6-trideoxy-D-mannopyranose; 5-N-Acetyl-7-N-(D-alanyl)-legionaminic acid; CMP-5-N-acetyl-7-N-(D-alanyl)-legionaminic acid; UDP-2,4-diacetamido-2,4,6-trideoxy-beta-L-idose; UDP-2,4-diacetamido-2,4,6-trideoxy-beta-L-gulose; 2,4-Diacetamido-2,4,6-trideoxy-beta-L-gulose; 5,7-Diacetamido-3,5,7,9-tetradeoxy-L-glycero-D-galacto-non-2-ulosonic acid; CMP-5,7-diacetamido-3,5,7,9-tetradeoxy-L-glycero-D-galacto-non-2-ulosonic acid; dTDP-3-acetamido-3,6-dideoxy-alpha-D-glucose; UDP-2-acetamido-2,6-dideoxy-beta-L-mannose; UDP-2-acetamido-2,6-dideoxy-beta-L-glucose; UDP-2-acetamido-2,6-dideoxy-alpha-D-galactose; UDP-2-acetamido-2,6-dideoxy-alpha-D-glucose; UDP-2,6-dideoxy-2-acetamidino-beta-L-galactose; UDP-4-amino-4,6-dideoxy-N-acetyl-beta-L-idosamine; GDP-N-formyl-alpha-D-perosamine; UDP-2-acetamido-4-amino-2,4,6-trideoxy-D-galactose; UDP-2-acetamido-2-deoxy-L-altruronic acid; UDP-N-acetyl-alpha-D-xylosamine; UDP-yelosamine

This pathway is O-Antigen nucleotide sugar biosynthesis - Aspergillus luchuensis.
KEGG pathway aluc00541
Class: Metabolism > Glycan biosynthesis and metabolism

Related pathways:
* Pentose phosphate pathway; Fructose and mannose metabolism; Amino sugar and nucleotide sugar metabolism
